Lipoprotein biosynthesis (signal peptide cleavage) in Halomonas lysinitropha

Class: Protein modification. Proteins placed by automatic annotation (unreviewed entries).

Other members. Genes: lspA (HALO32_00661, A0A5K1I3A6)
